Staphylococcus aureus 16445
===========================

Carbohydrate-active enzymes of this genome, by CAZy family (locus or protein name [GenBank protein]).
Taxonomy ID: 1280
Lineage: cellular organisms; Bacteria; Bacillati; Bacillota; Bacilli; Caryophanales; Staphylococcaceae; Staphylococcus
Glycoside Hydrolases (GH) in 16 proteins; GlycosylTransferases (GT) in 22 proteins; Polysaccharide Lyases (PL) in 1 proteins; Carbohydrate Esterases (CE) in 2 proteins; Carbohydrate-Binding Modules (CBM) in 5 proteins

GH1 (2): FQP84_04545 [QEP00783.1]; FQP84_08785 (LacG) [QEP01542.1]
GH13 (2): FQP84_12960 [QEP02307.1]; FQP84_03535 (TreC) [QEP00596.1]
GH32 (1): FQP84_09655 [QEP01692.1]
GH73 (6): FQP84_08185 [QEP02797.1]; FQP84_00685 [QEP00072.1]; FQP84_14315 [QEP02565.1]; FQP84_00010 [QEO99939.1]; FQP84_06320 [QEP01088.1]; FQP84_10540 [QEP01856.1]
GH170 (1): FQP84_04930 [QEP02754.1]
GHnc (4): FQP84_06750 (IsaA) [QEP01166.1]; FQP84_10030 [QEP01761.1]; FQP84_12600 [QEP02238.1]; FQP84_09335 (SceD) [QEP01635.1]
GT2 (5): FQP84_02515 [QEP00424.1]; FQP84_04585 [QEP00791.1]; FQP84_06210 (PgaC) [QEP01067.1]; FQP84_02190 [QEP00360.1]; FQP84_06780 [QEP01172.1]
GT4 (8): FQP84_02950 [QEP00503.1]; FQP84_06300 (GtfA) [QEP01084.1]; FQP84_12365 (BshA) [QEP02194.1]; FQP84_05080 [QEP00880.1]; FQP84_02955 [QEP00504.1]; FQP84_05245 [QEP00908.1]; FQP84_00785 [QEP00092.1]; FQP84_05095 [QEP00883.1]
GT8 (1): FQP84_06305 (GtfB) [QEP01085.1]
GT26 (1): FQP84_02535 [QEP00428.1]
GT28 (2): FQP84_12160 [QEP02154.1]; FQP84_00900 [QEP00109.1]
GT51 (3): FQP84_14065 [QEP02518.1]; FQP84_15105 [QEP02675.1]; FQP84_12325 [QEP02186.1]
GT119 (2): FQP84_00370 [QEP00010.1]; FQP84_09405 [QEP01648.1]
PL8 (1): FQP84_08710 (HysA) [QEP01528.1]
CE4 (1): FQP84_06200 (IcaB) [QEP01065.1]
CE9 (1): FQP84_02205 (NagA) [QEP00363.1]
CBM50 (3): FQP84_01905 [QEP00305.1]; FQP84_11200 [QEP01980.1]; FQP84_05345 (SpA) [QEP00927.1]
CBM50+CBM50 (1): FQP84_02390 [QEP00399.1]
CBM50+CBM50+CBM50 (1): FQP84_03590 (AaA) [QEP00606.1]